One subsystem of Alcaligenes sp. CHO6 (Dengtongchu/Genome-metabolic-model), a genome-scale metabolic model of Alcaligenes sp. CHO6: 13 reactions and 3 genes.
The model file names no subsystems; reactions are grouped by the subsystem or pathway that their identifiers have in BiGG, VMH, KEGG or MetaCyc, so a group may be only a fragment of its pathway.

1. O3-Acetyl-L-serine acetate-lyase (adding hydrogen sulfide)
   O-Acetyl-L-serine + Reduced thioredoxin + Thiosulfate => Acetate + L-Cysteine + Sulfite + Oxidized thioredoxin + H+  (cytosol)
   Genes: WP_059317569.1

2. Aminopeptidase
   Gly asn L + H2O <=> L-Asparagine + Glycine  (cytosol)

3. Aminopeptidase
   Gly asp L + H2O <=> L-Aspartate + Glycine  (cytosol)

4. Aminopeptidase
   Ala L asp L + H2O <=> L-Alanine + L-Aspartate  (cytosol)

5. Aminopeptidase
   H2O + H+ + Met L ala L C8H16N2O3S <=> L-Alanine + L-Methionine  (cytosol)

6. Aminopeptidase
   Ala L glu L + H2O <=> L-Alanine + L-Glutamate  (cytosol)

7. Aminopeptidase
   Gly glu L + H2O <=> L-Glutamate + Glycine  (cytosol)

8. Ornithine transacetylase, EC 2.3.1.35
   N2-Acetyl-L-ornithine + L-Glutamate <=> N-Acetyl-L-glutamate + Ornithine  (cytosol)
   Genes: WP_003801898.1

9. L-Aspartate 2-oxoglutarate aminotransferase
   L-Arogenate + Oxaloacetate <=> L-Aspartate + Prephenate + H+  (cytosol)

10. 3',5'-bisphosphate nucleotidase
   H2O + Adenosine 3',5'-bisphosphate => AMP + Phosphate  (cytosol)

11. 5-methyltetrahydropteroyltriglutamate methyltransferase
   S-Adenosyl-L-homocysteine + H+ + 5 Methyltetrahydropteroyltri L glutamate C25H36N8O12 <=> S-Adenosyl-L-methionine + Tetrahydropteroyltri L glutamate C24H34N8O12  (cytosol)

12. 3-phosphoshikimate 1-carboxyvinyltransferase
   Phosphoenolpyruvate + Shikimate 5-phosphate <=> 5-O-(1-Carboxyvinyl)-3-phosphoshikimate + Phosphate  (cytosol)

13. PUTA3, EC 1.2.1.88, 1.5.1.12
   L-Glutamate 5-semialdehyde + H2O + NAD+ => L-Glutamate + 2 H+ + NADH  (cytosol)
   Genes: WP_336579628.1

Subsystem: Amino Acid Metabolism